Glycine, serine, alanine, and threonine metabolism in Kineosphaera limosa NBRC 100340
Subsystem of EMBL GEMs Kineosphaera limosa NBRC 100340, a genome-scale metabolic model of Kineosphaera limosa NBRC 100340. It holds 4 reactions and 3 genes.
The model file names no subsystems; reactions are grouped by the subsystem or pathway that their identifiers have in BiGG, VMH, KEGG or MetaCyc, so a group may be only a fragment of its pathway.

- L-2-Amino-3-oxobutanoate + CoA => Acetyl-CoA + Glycine in the cytosol. Glycine C acetyltransferase  irreversible (EC 2.3.1.37), encoded by WP_006592489.1.
- L-Homoserine + NAD+ <=> L-Aspartate 4-semialdehyde + H+ + NADH in the cytosol. HSDx (EC 1.1.1.3), encoded by WP_006594313.1.
- L-Allo-threonine => Acetaldehyde + Glycine in the cytosol. L-allo-Threonine Aldolase (EC 4.1.2.5), encoded by WP_051988701.1.
- L-Threonine => Acetaldehyde + Glycine in the cytosol. Threonine aldolase (EC 4.1.2.5), encoded by WP_051988701.1.